Gut microbiome atlas model msp_1094, a genome-scale metabolic model of unclassified Christensenellaceae-Catabacteriaceae (metagenomic species pangenome msp_1094): subsystems with one or two reactions
The model file names no subsystems; reactions are grouped by the subsystem or pathway that their identifiers have in BiGG, VMH, KEGG or MetaCyc, so a group may be only a fragment of its pathway.

- H2O + PPi => 2 Phosphate + 2 H+ in the cytosol. Pyrophosphate phosphohydrolase (EC 3.6.1.1), no gene assigned.
Subsystem: (aminomethyl)phosphonate degradation

- H+ + H2CO3 <=> H2O + CO2 in the cytosol. Carbonic acid hydro-lyase (EC 4.2.1.1), no gene assigned.
- ADP + Carbamoylphosphate => ATP + H+ + Carbamate in the cytosol. ATP:carbamate phosphotransferase (EC 2.7.2.2), no gene assigned.
Subsystem: Nitrogen metabolism

- 2 O2- => O2 + H2O2 in the cytosol. Superoxide:superoxide oxidoreductase (EC 1.15.1.1), no gene assigned.
Subsystem: superoxide radicals degradation

- H2O + Glucose-1-phosphate => Phosphate + D-Glucose + H+ in the cytosol. D-Glucose-1-phosphate phosphohydrolase (EC 3.1.3.10), no gene assigned.
Subsystem: glucose and glucose-1-phosphate degradation

- L-Alanine <=> D-Alanine in the cytosol. L-Alanine racemase (EC 5.1.1.1), no gene assigned.
- ATP + 2 D-Alanine => ADP + Phosphate + H+ + Ala-Ala in the cytosol. D-AlanineD-Alanine ligase (ADP-forming) (EC 6.3.2.4), no gene assigned.
Subsystem: D-Alanine metabolism

- MTTL + O-Acetyl-L-homoserine => Acetate + L-Methionine + H+ in the cytosol. O-Acetyl-L-homoserine acetate-lyase (adding methanethiol) (EC 2.5.1.49, 4.2.99.10), no gene assigned.
Subsystem: S-methyl-5-thio-alpha-D-ribose 1-phosphate degradation II

- H2O + NAD + 3-Aminopropanal => NADH + 2 H+ + beta-Alanine in the cytosol. beta-Aminopropion aldehyde:NAD+ oxidoreductase (EC 1.2.1.3), no gene assigned.
Subsystem: beta-Alanine metabolism

- PPi + Biotinyl-5-AMP => ATP + H+ + BIOT in the cytosol. Biotin:CoA ligase (AMP-forming) (EC 6.2.1.11, 6.3.4.9, 6.3.4.10, 6.3.4.11, 6.3.4.15), no gene assigned.
- Biotinyl-5-AMP + Apo-[carboxylase] => AMP + Holo-[carboxylase] in the cytosol. Biotinyl-5'-AMP:apo-[carboxylase] ligase (AMP-forming) (EC 6.3.4.9, 6.3.4.10, 6.3.4.11, 6.3.4.15), no gene assigned.
Subsystem: Biotin metabolism

- CoA + 3-Oxohexanoyl-CoA => Acetyl-CoA + Butyryl-CoA in the cytosol. Acetyl-CoA:acetyl-CoA C-acetyltransferase (EC 2.3.1.9, 2.3.1.16), no gene assigned.
Subsystem: Fatty acid elongation

- NAD + 2,3-Dihydroxy-2,3-dihydrobenzoate => NADH + H+ + 2,3-Dihydroxybenzoate in the cytosol. 2,3-dihydro-2,3-dihydroxybenzoate:NAD+ oxidoreductase (EC 1.3.1.28), no gene assigned.
Subsystem: Biosynthesis of siderophore group nonribosomal peptides

- ATP + Sedoheptulose7-phosphate => ADP + Sedoheptulose 1,7-bisphosphate in the cytosol. ATP:Sedoheptulose 7-phosphate 1-phosphotransferase (EC 2.7.1.11), no gene assigned.
Subsystem: sedoheptulose bisphosphate bypass

- NADPH + H+ + Acetoacetyl-CoA => NADP + (S)-3-Hydroxybutyryl-CoA in the cytosol. (S)-3-Hydroxybutanoyl-CoA:NADP+ oxidoreductase (EC 1.1.1.157), no gene assigned.
- H2O + 2-Hydroxymuconic semialdehyde => Formate + H+ + Oxopent-4-enoate in the cytosol. 2-hydroxymuconic semi-aldehyde (EC 3.7.1.9), no gene assigned.
Subsystem: Benzoate degradation

- NADH + H+ + Retinal => NAD + Retinol in the cytosol. Retinol:NAD+ oxidoreductase (EC 1.1.1.105, 1.1.1.1), no gene assigned.
- NADPH + H+ + Retinal => NADP + Retinol in the cytosol. retinol: NADP+ oxidoreductase (EC 1.1.1.-, 1.1.1.300), no gene assigned.
Subsystem: Retinol metabolism

- Pyruvate + L-Aspartate4-semialdehyde => 2 H2O + H+ + Dihydrodipicolinate in the cytosol. L-Aspartate-4-semialdehyde hydro-lyase (adding pyruvate and (EC 4.2.1.52), no gene assigned.
Subsystem: L-lysine biosynthesis I

- Succinyl-CoA + Itaconate <=> Succinate + Itaconyl-CoA in the cytosol. Succinyl-CoA:citramalate CoA-transferase (EC 2.8.3.7), no gene assigned.
Subsystem: C5-Branched dibasic acid metabolism

- ATP + CoA + H+ + 4-Hydroxyphenylacetate => PPi + AMP + 4-Hydroxyphenylacetyl-CoA in the cytosol. 4-Hydroxyphenylacetate:CoA ligase (AMP-forming) (EC 6.2.1.30, 6.2.1.-), no gene assigned.
- NADH + H+ + 3,4-Dihydroxymandelaldehyde => NAD + 3,4-Dihydroxyphenylethyleneglycol in the cytosol. 3,4-Dihydroxyphenylethyleneglycol:NAD+ oxidoreductase (EC 1.1.1.1), no gene assigned.
Subsystem: Tyrosine metabolism

- 2 H2O + NAD + Glucurone => NADH + 3 H+ + D-Glucarate in the cytosol. D-Glucuronolactone:NAD+ oxidoreductase (EC 1.2.1.3), no gene assigned.
- NAD + L-Galactose <=> NADH + H+ + L-Galactono-1,4-lactone in the cytosol. rxn07490 (EC 1.1.1.122), no gene assigned.
Subsystem: Ascorbate and aldarate metabolism

- O-Acetyl-L-serine + Selenide <=> Acetate + H+ + Selenocysteine in the cytosol. O3-Acetyl-L-serine acetate-lyase (adding hydrogen sulfide) (EC 2.5.1.47), no gene assigned.
Subsystem: superpathway of seleno-compound metabolism

- H2O + NADP + 2,4-Diaminopentanoate <=> NADPH + NH3 + H+ + 2-Amino-4-oxopentanoate in the cytosol. D-threo-2,4-diaminopentanoate:NADP+ oxidoreductase(phosphorylating) (EC 1.2.1.12, 1.4.1.12), no gene assigned.
Subsystem: D-Arginine and D-ornithine metabolism

- H2O + 3-Ketolactose => beta-D-Glucose + 3-Keto-beta-D-galactose in the cytosol. 3-Ketolactose galactohydrolase (EC 3.2.1.23), no gene assigned.
Subsystem: lactose degradation II

- H2O + 2-Hydroxy-6-oxoocta-2,4,7-trienoate => H+ + Acrylate + Oxopent-4-enoate in the cytosol. 2-Hydroxy-6-oxoocta-2,4,7-trienoate formylhydrolase (EC 3.7.1.9), no gene assigned.
- H2O + Acrylamide => NH3 + Acrylate in the cytosol. AMID5 (EC 3.5.1.4), no gene assigned.
Subsystem: Styrene degradation

- NADPH + H+ + Acetoacetyl-CoA => NADP + 3-Hydroxybutanoyl-CoA in the cytosol. (S)-3-Hydroxybutanoyl-CoA:NADP+ oxidoreductase (EC 1.1.1.157), no gene assigned.
Subsystem: acetyl-CoA fermentation to butanoate II

- NADPH + FMN + H+ => NADP + FMNH2 in the cytosol. FMNH2:NADP+ oxidoreductase (EC 1.5.1.29), no gene assigned.
Subsystem: Butirosin and neomycin biosynthesis

- H2O + 2-Hydroxy-5-methyl-cis,cis-muconic semialdehyde => Formate + H+ + 2-Hydroxy-cis-hex-2,4-dienoate in the cytosol. 2-Hydroxy-5-methyl-cis,cis-muconic-semialdehyde formylhydrolase (EC 3.7.1.9), no gene assigned.
Subsystem: Xylene degradation

- H2O + NAD + Perillaldehyde => NADH + 2 H+ + Perillic acid in the cytosol. Aldehyde:NAD+ oxidoreductase (EC 1.2.1.3), no gene assigned.
Subsystem: Limonene and pinene degradation

- S-Adenosyl-L-methionine + 5-Hydroxyferuloyl-CoA <=> S-Adenosyl-homocysteine + H+ + Sinapoyl-CoA in the cytosol. S-adenosyl-L-methionine:caffeoyl-CoA 3-O-methyltransferase (EC 2.1.1.104), no gene assigned.
Subsystem: Phenylpropanoid biosynthesis

- ribose-5-phosphate + Aminofructose 6-phosphate => Sedoheptulose7-phosphate + Iminoerythrose 4-phosphate in the cytosol. sedoheptulose-7-phosphate:D-glyceraldehyde-3-phosphate (EC 2.2.1.1), no gene assigned.
Subsystem: Biosynthesis of ansamycins

- NADH + H+ + 1-Naphthaldehyde => NAD + 1-Naphthalenemethanol in the cytosol. alcohol:NAD+ oxidoreductase (EC 1.1.1.1), no gene assigned.
- NADH + H+ + 2-Naphthaldehyde => NAD + (2-Naphthyl)methanol in the cytosol. alcohol:NAD+ oxidoreductase (EC 1.1.1.1), no gene assigned.
Subsystem: Naphthalene degradation

- NADH + H+ + Chloral hydrate => H2O + NAD + Trichloroethanol in the cytosol. Trichloroethanol:NAD+ oxidoreductase (EC 1.1.1.1), no gene assigned.
Subsystem: Metabolism of xenobiotics by cytochrome P450

- NADP + S-(Hydroxymethyl)glutathione => NADPH + H+ + S-Formylglutathione in the cytosol. S-(hydroxymethyl)glutathione:NADP+ oxidoreductase (EC 1.1.1.284), no gene assigned.
Subsystem: formaldehyde oxidation II (glutathione-dependent)

- GDP-mannose + Dolichyl phosphate <=> GDP + Dolichyl phosphate D-mannose in the cytosol. GDPmannose:dolichyl-phosphate O-beta-D-mannosyltransferase (EC 2.4.1.83), no gene assigned.
Subsystem: N-Glycan biosynthesis

- NADPH + H+ + O-Alkylglycerone phosphate => NADP + 1-Alkyl-sn-glycero-3-phosphate in the cytosol. rxn06663 (EC 1.1.1.101), no gene assigned.
- Acyl-CoA + 1-Alkyl-sn-glycero-3-phosphate => CoA + 2-Acyl-1-alkyl-sn-glycero-3-phosphate in the cytosol. Acetyl-CoA:1-alkyl-sn-glycero-3-phosphate 2-O-acetyltransferase (EC 2.3.1.51), no gene assigned.
Subsystem: Ether lipid metabolism

- 2 ATP + NH3 + H2CO3 => 2 ADP + Phosphate + H+ + Carbamoylphosphate in the cytosol. rxn07456 (EC 6.3.5.5), no gene assigned.
Subsystem: UREA CYCLE

- H2O + Ala-Ala <=> 2 D-Alanine in the cytosol. D-Ala-D-Ala dipeptidase (EC 3.4.13.22, 3.4.17.14), no gene assigned.
Subsystem: vancomycin resistance I

- NADPH + H+ + 3-Oxostearoyl-CoA => NADP + 3-Hydroxystearoyl-CoA in the cytosol. rxn07573 (EC 1.1.1.-), no gene assigned.
Subsystem: Biosynthesis of unsaturated fatty acids

- NADPH + H+ + 2-Aceto-2-hydroxybutanoate => NADP + 2,3-Dihydroxy-3-methylvalerate in the cytosol. ketol-acid reductoisomerase (2-Acetolactate) (EC 1.1.1.86), no gene assigned.
Subsystem: superpathway of branched chain amino acid biosynthesis

- Glycerol-3-phosphate + strcoa => CoA + 1-octadecanoyl-sn-glycerol 3-phosphate in the cytosol. stearoyl-glycerol-3-phosphate O-acyltransferase (EC 2.3.1.15), no gene assigned.
Subsystem: superpathway of phospholipid biosynthesis I (bacteria)

- Acetyl-CoA + Demethylphosphinothricin <=> CoA + N-Adpt in the cytosol. acetyl-CoA:demethylphosphinothricin N-acetyltransferase (EC 2.3.1.-, 2.3.1.183), no gene assigned.
Subsystem: Phosphonate and phosphinate metabolism

- NADP + L-Sorbosonate <=> NADPH + H+ + 2,5-diketo-D-gluconate in the cytosol. 2-dehydro-L-idonate:NADP+ 5-oxidoreductase (EC 1.1.1.274), no gene assigned.
Subsystem: ketogluconate metabolism

- ADP [cytosol] + Phosphate [cytosol] + 4 H+ [extracellularC] => H2O [cytosol] + ATP [cytosol] + 3 H+ [cytosol]. ATP synthase (four protons for one ATP) (periplasm) (EC 3.6.3.14, 7.1.2.2), no gene assigned.
Subsystem: ATP biosynthesis

- ADP + Phosphate + Isovaleryl-CoA => ATP + CoA + Isovaleric acid in the cytosol. 4-Methyl-2-oxopentanoate:NAD+ oxidoreductase (EC 1.2.1.25), no gene assigned.
Subsystem: L-leucine degradation I